Organism: Octopus sinensis. Proteins placed by automatic annotation (unreviewed entries).

Sub-pathway: L-kynurenine from L-tryptophan
Step 1 of 2: tryptophan 2,3-dioxygenase (EC 1.13.11.11). Genes: LOC115214025 (A0A6P7SLU8)
  L-tryptophan + O2 = N-formyl-L-kynurenine [RHEA:24536]

Pathway: L-tryptophan degradation via kynurenine pathway (amino-acid degradation) in Octopus sinensis.
